Inorganic Ion Transport and Metabolism in Azoarcus toluclasticus ATCC 700605 MF63
Subsystem of EMBL GEMs Azoarcus toluclasticus ATCC 700605 MF63, a genome-scale metabolic model of Azoarcus toluclasticus ATCC 700605 MF63. It holds 41 reactions and 35 genes.
The model file names no subsystems; reactions are grouped by the subsystem or pathway that their identifiers have in BiGG, VMH, KEGG or MetaCyc, so a group may be only a fragment of its pathway.

1. Calcium / sodium antiporter (1:1) (CAt6pp)
   Calcium [cytosol] + Sodium [periplasm] ⇌ Sodium [cytosol] + Calcium [periplasm]
   Genes: WP_018989950.1

2. Chloride transport out via proton antiport (2:1) (periplasm) (CLt3_2pp)
   H+ [cytosol] + 2 Chloride [periplasm] → 2 Chloride [cytosol] + H+ [periplasm]
   Genes: WP_018990122.1

3. Cobalt (Co+2) transport out via proton antiport (periplasm) (COBALT2t3pp)
   Co2+ [cytosol] + H+ [periplasm] → H+ [cytosol] + Co2+ [periplasm]
   Genes: WP_018988131.1 or WP_018988612.1 or WP_026296308.1

4. Cuprous Oxidase (Cu+1) (CU1Opp), EC 1.16.3
   4 Cu+ + 4 H+ + O2 → 4 Cu2+ + 2 H2O  (periplasm)
   Genes: WP_018991679.1

5. Copper (Cu+2) ABC transporter (periplasm) (CU2abcpp), EC 3.6.3.4
   ATP [cytosol] + Cu2+ [cytosol] + H2O [cytosol] → ADP [cytosol] + H+ [cytosol] + Phosphate [cytosol] + Cu2+ [periplasm]
   Genes: WP_026296116.1

6. FMNH2-dependent monooxygenase (FDMO), EC 1.14.14.5
   Reduced FMN + Isethionic acid + O2 → FMN + Glycolaldehyde + H+ + H2O + Sulfite  (cytosol)
   Genes: WP_018989709.1 or WP_018992115.1 or WP_084600462.1

7. FMNH2-dependent monooxygenase (methanesulfonate) (FDMO2), EC 1.14.14.5
   Reduced FMN + Methanesulfonate + O2 → Formaldehyde + FMN + H+ + H2O + Sulfite  (cytosol)
   Genes: WP_018989709.1 or WP_018992115.1 or WP_084600462.1

8. FMNH2-dependent monooxygenase (ethanesulfonate) (FDMO3)
   Ethanesulfonate + Reduced FMN + O2 → Acetaldehyde + FMN + H+ + H2O + Sulfite  (cytosol)
   Genes: WP_018989709.1 or WP_018992115.1 or WP_084600462.1

9. FMNH2-dependent monooxygenase (butanesulfonate) (FDMO4), EC 1.14.14.5
   Butanesulfonate + Reduced FMN + O2 → Butanal + FMN + H+ + H2O + Sulfite  (cytosol)
   Genes: WP_018989709.1 or WP_018992115.1 or WP_084600462.1

10. FMNH2-dependent monooxygenase (sulfoacetate) (FDMO6)
   Reduced FMN + O2 + Sulfoacetate → FMN + Glyoxylate + H+ + H2O + Sulfite  (cytosol)
   Genes: WP_018989709.1 or WP_018992115.1 or WP_084600462.1

11. Fe-enterobactin transport via ABC system (periplasm) (FEENTERabcpp), EC 3.6.3.34
   ATP [cytosol] + H2O [cytosol] + Fe-enterobactin [periplasm] → ADP [cytosol] + Fe-enterobactin [cytosol] + H+ [cytosol] + Phosphate [cytosol]

12. Fe-enterobactin reduction (Fe(III)-unloading) (FEENTERR1)
   FADH2 + 2 Fe-enterobactin → 2 Enterochelin + FAD + 2 Fe2+ + 2 H+  (cytosol)

13. Iron (Fe+2) transport out via proton antiport (periplasm) (FE2t3pp)
   Fe2+ [cytosol] + H+ [periplasm] → H+ [cytosol] + Fe2+ [periplasm]
   Genes: WP_018988131.1

14. Iron (II) transport via ABC system (periplasm) (FE2abcpp)
   ATP [cytosol] + H2O [cytosol] + Fe2+ [periplasm] → ADP [cytosol] + Fe2+ [cytosol] + H+ [cytosol] + Phosphate [cytosol]
   Genes: WP_018988005.1 or WP_018992317.1

15. Ferroxidase (FEROpp), EC 1.16.3.1
   4 Fe2+ + 4 H+ + O2 → 4 Fe3+ + 2 H2O  (periplasm)
   Genes: WP_018991679.1

16. Iron (III) transport via ABC system (periplasm to cytoplasm) (FE3abcpp), EC 3.6.3.30
   ATP [cytosol] + H2O [cytosol] + Fe3+ [periplasm] → ADP [cytosol] + Fe3+ [cytosol] + H+ [cytosol] + Phosphate [cytosol]
   Genes: WP_018989108.1 and WP_018990141.1 and WP_051092283.1

17. Enterochelin transport (secretion periplasm) (FEENTERtex)
   Enterochelin [periplasm] + H+ [periplasm] → H+ [cytosol] + Enterochelin [extracellular space]
   Genes: WP_018988010.1

18. Magnesium (Mg+2) ABC transporter (ubtake, periplasm) (MG2uabcpp), EC 3.6.3.2
   ATP [cytosol] + H2O [cytosol] + Magnesium [periplasm] → ADP [cytosol] + H+ [cytosol] + Magnesium [cytosol] + Phosphate [cytosol]
   Genes: WP_018987977.1 or WP_018988090.1

19. Manganese (Mn+2) transport out via proton antiport (periplasm) (MN2t3pp)
   Mn2+ [cytosol] + H+ [periplasm] → H+ [cytosol] + Mn2+ [periplasm]
   Genes: WP_018988131.1 or WP_018988612.1 or WP_026296308.1

20. Molybdate transport via ABC system (periplasm) (MOBDabcpp), EC 3.6.3.29
   ATP [cytosol] + H2O [cytosol] + Molybdate [periplasm] → ADP [cytosol] + H+ [cytosol] + Molybdate [cytosol] + Phosphate [cytosol]
   Genes: WP_018989949.1 and WP_018991164.1 and WP_018991165.1 and WP_018991179.1

21. Nitrious oxide transport (diffusion) (N2Otpp)
   Nitrous oxide [periplasm] ⇌ Nitrous oxide [cytosol]
   Genes: none (spontaneous)

22. Sodium transport out via proton antiport (cytoplasm to periplasm) (NAt3pp)
   Sodium [cytosol] + H+ [periplasm] → H+ [cytosol] + Sodium [periplasm]
   Genes: WP_018989763.1 or WP_084600563.1

23. Ammonia reversible transport (periplasm) (NH4tpp)
   Ammonium [periplasm] ⇌ Ammonium [cytosol]
   Genes: WP_018988522.1 (can also be spontaneous)

24. Nickle (Ni+2) transport out via proton antiport (periplasm) (NI2t3pp)
   Nickel [cytosol] + H+ [periplasm] → H+ [cytosol] + Nickel [periplasm]
   Genes: WP_018988131.1 or WP_018988612.1 or WP_026296308.1

25. NO transport (diffusion) (NOtpp)
   Nitric oxide [periplasm] ⇌ Nitric oxide [cytosol]
   Genes: none (spontaneous)

26. O2 transport via diffusion (periplasm) (O2tpp)
   O2 [periplasm] ⇌ O2 [cytosol]
   Genes: none (spontaneous)

27. Phosphate reversible transport via symport (periplasm) (PIt2rpp)
   H+ [periplasm] + Phosphate [periplasm] ⇌ H+ [cytosol] + Phosphate [cytosol]
   Genes: WP_026295818.1

28. Salmochelin S4 Fe III transport via ABC system periplasm (SALCHS4FEabcpp)
   ATP [cytosol] + H2O [cytosol] + Salmochelin-S4-Fe-III [periplasm] → ADP [cytosol] + H+ [cytosol] + Phosphate [cytosol] + Salmochelin-S4-Fe-III [cytosol]

29. Salmochelin S4 Fe III reduction Fe III unloading (SALCHS4FER1)
   FADH2 + 2 Salmochelin-S4-Fe-III → FAD + 2 Fe2+ + 2 H+ + 2 Salmochelin-S4  (cytosol)

30. Salmochelin S4 transport secretion periplasm (SALCHS4tex)
   H+ [periplasm] + Salmochelin-S4 [periplasm] → H+ [cytosol] + Salmochelin-S4 [extracellular space]

31. Sulfate transport in via proton symport (periplasm to cytoplasm) (SO4t2pp)
   H+ [periplasm] + Sulfate [periplasm] → H+ [cytosol] + Sulfate [cytosol]
   Genes: WP_084600533.1

32. Sulfate transport via ABC system (periplasm) (SULabcpp), EC 3.6.3.25
   ATP [cytosol] + H2O [cytosol] + Sulfate [periplasm] → ADP [cytosol] + H+ [cytosol] + Phosphate [cytosol] + Sulfate [cytosol]
   Genes: WP_018989949.1 and WP_018991164.1 and WP_018991165.1 and WP_018991179.1

33. Thiosulfate transport via ABC system (periplasm) (TSULabcpp), EC 3.6.3.25
   ATP [cytosol] + H2O [cytosol] + Thiosulfate [periplasm] → ADP [cytosol] + H+ [cytosol] + Phosphate [cytosol] + Thiosulfate [cytosol]
   Genes: WP_018989949.1 and WP_018991164.1 and WP_018991165.1 and WP_018991179.1

34. Zinc (Zn+2) ABC transporter, efflux (periplasm) (ZN2abcpp), EC 3.6.3.5
   ATP [cytosol] + H2O [cytosol] + Zinc [cytosol] → ADP [cytosol] + H+ [cytosol] + Phosphate [cytosol] + Zinc [periplasm]
   Genes: WP_018991681.1

35. Zinc (Zn+2) transport out via proton antiport (periplasm) (ZN2t3pp)
   Zinc [cytosol] + H+ [periplasm] → H+ [cytosol] + Zinc [periplasm]
   Genes: WP_018988131.1 or WP_018988612.1 or WP_026296308.1

36. Cadmium (Cd+2) transport out via proton antiport (periplasm) (CD2t3pp)
   Cadmium [cytosol] + H+ [periplasm] → H+ [cytosol] + Cadmium [periplasm]
   Genes: WP_018988131.1 or WP_018988612.1 or WP_026296308.1

37. Cadmium (+2) transport in via permease (no H+) (CD2tpp)
   Cadmium [periplasm] → Cadmium [cytosol]

38. Potassium transport in via proton symport (periplasm) (Kt2pp)
   H+ [periplasm] + Potassium [periplasm] → H+ [cytosol] + Potassium [cytosol]
   Genes: WP_018990416.1 or WP_018992858.1 or (WP_018992858.1 and WP_018992859.1)

39. Potassium transport out via proton antiport (periplasm) (Kt3pp)
   Potassium [cytosol] + H+ [periplasm] → H+ [cytosol] + Potassium [periplasm]
   Genes: WP_018988361.1 or WP_018988899.1 or WP_018989115.1 or WP_018989763.1 or WP_084600563.1

40. Nitrite transport in via proton symport, reversible (periplasm) (NO2t2rpp)
   H+ [periplasm] + Nitrite [periplasm] ⇌ H+ [cytosol] + Nitrite [cytosol]
   Genes: WP_040395705.1

41. Nitrate transport in via nitrite antiport (periplasm) (NO3t7pp)
   Nitrite [cytosol] + Nitrate [periplasm] → Nitrate [cytosol] + Nitrite [periplasm]
   Genes: WP_040395705.1